Lysine degradation in unclassified Ruminococcaceae (metagenomic species pangenome msp_1267)
Subsystem of Gut microbiome atlas model msp_1267, a genome-scale metabolic model of unclassified Ruminococcaceae (metagenomic species pangenome msp_1267). It holds 3 reactions.
The model file names no subsystems; reactions are grouped by the subsystem or pathway that their identifiers have in BiGG, VMH, KEGG or MetaCyc, so a group may be only a fragment of its pathway.

- L-Lysine + H+ -> CO2 + Cadaverine in the cytosol. L-Lysine carboxy-lyase (EC 4.1.1.18), no gene assigned.
- Glycine + 4-Trimethylammoniobutanal <-> 3-Hydroxy-N6,N6,N6-trimethyl-L-lysine in the cytosol. 5,10-Methylenetetrahydrofolate:glycine hydroxymethyltransferase (EC 2.1.2.1, 4.1.2.-), no gene assigned.
- D-Lysine + 2-Oxo acid <-> H+ + 2-Oxo-6-aminocaproate + D-Amino acid in the cytosol. D-Lysine:2-oxocarboxylate aminotransferase (EC 2.6.1.21), no gene assigned.